Organism: Morus notabilis
Source: PlantRegMap
Method: promoter motif matches that lie in conserved elements or pass the FunTFBS conservation filter

Targets with a functional binding site (FunTFBS) (23):
L484_022156, L484_008599, L484_025691, L484_002450, L484_014007, L484_018722, L484_011183, L484_010877, L484_002705, L484_019162, L484_010341, L484_006053, L484_017512, L484_011869, L484_011864, L484_026896, L484_025035, L484_012960, L484_012678, L484_005504, L484_001297, L484_012363, L484_025013

Targets with a motif in a conserved element (288):
Chalcone, Flavin-containing, hypothetical, L484_000661, L484_000994, L484_001120, L484_001481, L484_001578, L484_001852, L484_001891, L484_001892, L484_001997, L484_002195, L484_002380, L484_002398, L484_002404, L484_002609, L484_002622, L484_002654, L484_002719, L484_002813, L484_002884, L484_002896, L484_003064, L484_003166,
L484_003193, L484_003246, L484_003247, L484_003254, L484_003356, L484_003618, L484_003639, L484_003644, L484_003687, L484_003770, L484_003887, L484_003888, L484_003893, L484_003978, L484_004112, L484_004152, L484_004461, L484_004599, L484_004654, L484_004661, L484_004686, L484_004831, L484_004832, L484_004848, L484_005210,
L484_005235, L484_005325, L484_005486, L484_005591, L484_005872, L484_005933, L484_006259, L484_006321, L484_006490, L484_006696, L484_006906, L484_006946, L484_007003, L484_007004, L484_007017, L484_007074, L484_007598, L484_007644, L484_007685, L484_007716, L484_007819, L484_007826, L484_008065, L484_008125, L484_008262,
L484_008293, L484_008295, L484_008323, L484_008377, L484_008408, L484_008433, L484_008642, L484_008680, L484_008790, L484_008902, L484_008929, L484_008934, L484_009438, L484_009457, L484_009588, L484_009637, L484_009657, L484_009740, L484_009800, L484_009887, L484_010130, L484_010333, L484_010530, L484_010587, L484_010613,
L484_010757, L484_010846, L484_010975, L484_011158, L484_011227, L484_011228, L484_011424, L484_011436, L484_011544, L484_011552, L484_011689, L484_011736, L484_011742, L484_011888, L484_011901, L484_011947, L484_011965, L484_011966, L484_011967, L484_011989, L484_012097, L484_012134, L484_012369, L484_012405, L484_012561,
L484_012571, L484_012726, L484_012728, L484_012895, L484_013058, L484_013083, L484_013158, L484_013189, L484_013312, L484_013373, L484_013420, L484_013449, L484_013521, L484_013586, L484_013778, L484_014105, L484_014195, L484_014376, L484_014437, L484_014470, L484_014543, L484_014592, L484_014838, L484_014845, L484_015039,
L484_015055, L484_015307, L484_015308, L484_015334, L484_015341, L484_015449, L484_015665, L484_015680, L484_015933, L484_015953, L484_016038, L484_016110, L484_016237, L484_016312, L484_016346, L484_016360, L484_016715, L484_016720, L484_016915, L484_016986, L484_016988, L484_016996, L484_017093, L484_017174, L484_017266,
L484_017345, L484_017645, L484_017646, L484_017647, L484_017700, L484_017725, L484_017781, L484_017842, L484_017876, L484_018024, L484_018033, L484_018034, L484_018046, L484_018150, L484_018275, L484_018295, L484_018643, L484_018644, L484_018824, L484_018844, L484_018989, L484_019038, L484_019321, L484_019441, L484_019792,
L484_019866, L484_020016, L484_020030, L484_020081, L484_020220, L484_020478, L484_020528, L484_020609, L484_020708, L484_020813, L484_020914, L484_020938, L484_020980, L484_021015, L484_021030, L484_021209, L484_021269, L484_021540, L484_021774, L484_021786, L484_021865, L484_021881, L484_022049, L484_022051, L484_022065,
L484_022066, L484_022088, L484_022210, L484_022290, L484_022323, L484_022380, L484_022578, L484_022636, L484_022656, L484_022828, L484_022829, L484_022837, L484_022841, L484_022856, L484_022961, L484_023231, L484_023281, L484_023301, L484_023370, L484_023595, L484_024040, L484_024078, L484_024341, L484_024364, L484_024370,
L484_024384, L484_024419, L484_024574, L484_024591, L484_024704, L484_024862, L484_024878, L484_024891, L484_025296, L484_025327, L484_025354, L484_025400, L484_025466, L484_025643, L484_025736, L484_025755, L484_025782, L484_025804, L484_025829, L484_025840, L484_025863, L484_026213, L484_026274, L484_026308, L484_026464,
L484_026568, L484_026661, L484_026728, L484_026889, L484_027189, L484_027430, L484_027523, L484_027648, L484_027688, L484_027794, L484_027977, L484_028047, MADS-box

Regulon: L484_009046 targets
